L-alanine degradation via transaminase pathway in Psophia crepitans

Class: Amino-acid degradation. Proteins placed by automatic annotation (unreviewed entries).

Sub-pathway: pyruvate from L-alanine
Step 1 of 1: alanine transaminase (EC 2.6.1.2). Genes: Gpt2 (PSOCRE_R06339, A0A7K9XB26)
  L-alanine + 2-oxoglutarate = pyruvate + L-glutamate [RHEA:19453]
